A KEGG organism pathway
Organism: Flagellimonas rhodophyticola (Prokaryotes > Bacteria > Bacteroidota > Flagellimonas)
The steps and any description are KEGG's general ones. This genome's genes are matched to them by orthology.
Only part of this genome's gene assignments is listed here.

Reactions
  L-Tyrosine <=> 3-(4-Hydroxyphenyl)pyruvate. L-Tyrosine + 2-Oxoglutarate <=> 3-(4-Hydroxyphenyl)pyruvate + L-Glutamate (R00734, EC 2.6.1.9). Catalysed by histidinol-phosphate aminotransferase: hisC (ACOKFG_06175), hisC (ACOKFG_11285).

This pathway is Tyrosine metabolism - Flagellimonas rhodophyticola.
KEGG pathway frh00350
Class: Metabolism > Amino acid metabolism
